# Ubiquinone and other terpenoid-quinone biosynthesis - Candidatus Electrothrix laxa
KEGG pathway elax00130
Organism: Candidatus Electrothrix laxa (Prokaryotes > Bacteria > Thermodesulfobacteriota > Electrothrix)
Projected from a reference pathway through KEGG orthologs, so not all of it need apply to this organism.
Only part of this genome's gene assignments is listed here.
Class: Metabolism > Metabolism of cofactors and vitamins

## Menaquinone biosynthesis, futalosine pathway (module M00930, partly present)
(1) Chorismate => 3-[(1-Carboxyvinyl)oxy]benzoate. Reaction R10666.
(2) 3-[(1-Carboxyvinyl)oxy]benzoate => 6-Amino-6-deoxyfutalosine. S-Adenosyl-L-methionine + 3-[(1-Carboxyvinyl)oxy]benzoate + H2O <=> 6-Amino-6-deoxyfutalosine + L-Methionine + HCO3- (R10667, EC 2.5.1.120). Catalysed by aminodeoxyfutalosine synthase: mqnE (KKHLCK_03780).
(3) 6-Amino-6-deoxyfutalosine => Futalosine. 6-Amino-6-deoxyfutalosine + H2O <=> Futalosine + Ammonia (R10695, EC 3.5.4.40). Catalysed by aminodeoxyfutalosine deaminase: KKHLCK_07720.
(4) Futalosine => Dehypoxanthine futalosine. Reaction R08587.
(5) Dehypoxanthine futalosine => Cyclic dehypoxanthine futalosine. Dehypoxanthine futalosine + S-Adenosyl-L-methionine <=> Cyclic dehypoxanthine futalosine + 5'-Deoxyadenosine + L-Methionine (R08588, EC 1.21.98.1). Catalysed by cyclic dehypoxanthinyl futalosine synthase: mqnC (KKHLCK_07715).
(6) Cyclic dehypoxanthine futalosine => 1,4-Dihydroxy-6-naphthoate. Cyclic dehypoxanthine futalosine <=> 1,4-Dihydroxy-6-naphthoate + Glycerone (R08589, EC 4.1.99.29). Catalysed by 5,8-dihydroxy-2-naphthoate synthase: KKHLCK_12295.

## Further reactions
- 4-Hydroxy-3-polyprenylbenzoate => 2-Polyprenylphenol. 2-Polyprenylphenol + CO2 <=> 4-Hydroxy-3-polyprenylbenzoate (R04985, EC 4.1.1.98). Catalysed by flavin prenyltransferase: ubiX (KKHLCK_07770).
- Phylloquinone => Phylloquinol. Phylloquinone + NADH + H+ <=> Phylloquinol + NAD+ (R03816, EC 1.6.5.2). Catalysed by NAD(P)H dehydrogenase (quinone): wrbA (KKHLCK_08255).
- Menaquinone => Menaquinol. Menaquinone + H+ + NADH <=> Menaquinol + NAD+ (R02964, EC 1.6.5.2). Catalysed by NAD(P)H dehydrogenase (quinone): wrbA.
